A KEGG organism pathway
Organism: Nothobranchius furzeri (turquoise killifish) (Eukaryotes > Animals > Fishes > other Teleostei)
Genes are placed on KEGG's reference pathway by orthology. The organism may not use every step.

[Genes]
tyro3 (107391847): tyrosine-protein kinase receptor TYRO3 isoform X1 [K05116; EC 2.7.10.1]
phb1 (107378573): prohibitin [K17080]

Name of this pathway: Virion - Flavivirus and Alphavirus - Nothobranchius furzeri (turquoise killifish)
KEGG pathway nfu03264
Class: Genetic Information Processing > Information processing in viruses
